Organism: Gossypium hirsutum
Source: MapMan bin assignment (PLAZA 5.0)

Genes assigned to this bin (8):
Gohir.A03G048000, Gohir.A05G181100, Gohir.D05G091900, Gohir.D03G119000, Gohir.A05G090900, Gohir.A01G224700, Gohir.D05G184100, Gohir.D01G214300

MapMan bin: Lipid metabolism > lipid degradation > sphingolipid degradation > ceramidase activities > neutral ceramidase (NCER)
Identifier: 5.7.5.2.1
Parent bin: Lipid metabolism > lipid degradation > sphingolipid degradation > ceramidase activities
